Pathway: Mycolic acid biosynthesis - Aciduricibacillus chroicocephali
KEGG pathway achp00074
Organism: Aciduricibacillus chroicocephali (Prokaryotes > Bacteria > Bacilli > Aciduricibacillus)
Projected from a reference pathway through KEGG orthologs, so not all of it need apply to this organism.
Only part of this genome's gene assignments is listed here.
Class: Metabolism > Lipid metabolism

[Reactions]
Malonyl-CoA + Acyl-carrier protein => Malonyl-[acyl-carrier protein]. Malonyl-CoA + Acyl-carrier protein <=> CoA + Malonyl-[acyl-carrier protein] (R01626, EC 2.3.1.39). Catalysed by [acyl-carrier-protein] S-malonyltransferase: fabD (QR721_05855).
Apo-[acyl-carrier protein] => Acyl-carrier protein. CoA + Apo-[acyl-carrier protein] <=> Adenosine 3',5'-bisphosphate + Acyl-carrier protein (R01625, EC 2.7.8.7). Catalysed by holo-[acyl-carrier protein] synthase: acpS (QR721_02575).
